Organism: Otolemur garnettii. Proteins placed by automatic annotation (unreviewed entries).

Member: glycerone-phosphate O-acyltransferase (EC 2.3.1.42). Genes: ENSOGAG00000034657.1 (H0XN70)
  dihydroxyacetone phosphate + hexadecanoyl-CoA = 1-hexadecanoylglycerone 3-phosphate + CoA [RHEA:40715]
  dihydroxyacetone phosphate + an acyl-CoA = a 1-acylglycerone 3-phosphate + CoA [RHEA:17657]

Pathway: glycerophospholipid metabolism (membrane lipid metabolism) in Otolemur garnettii.
